# Terpenoid backbone biosynthesis - Roseovarius phycicola
KEGG pathway rphc00900
Organism: Roseovarius phycicola (Prokaryotes > Bacteria > Alphaproteobacteria > Roseovarius)
Projected from a reference pathway through KEGG orthologs, so not all of it need apply to this organism.
Only part of this genome's gene assignments is listed here.
Class: Metabolism > Metabolism of terpenoids and polyketides

C5 isoprenoid biosynthesis, non-mevalonate pathway (module M00096, complete in this genome)
Step 1: D-Glyceraldehyde 3-phosphate + Pyruvate <=> 1-Deoxy-D-xylulose 5-phosphate. Pyruvate + D-Glyceraldehyde 3-phosphate <=> 1-Deoxy-D-xylulose 5-phosphate + CO2 (R05636, EC 2.2.1.7). Catalysed by 1-deoxy-D-xylulose-5-phosphate synthase: dxs (RZ517_10195), dxs (RZ517_13630).
Step 2: 1-Deoxy-D-xylulose 5-phosphate => 2-C-Methyl-D-erythritol 4-phosphate. 2-C-Methyl-D-erythritol 4-phosphate + NADP+ <=> 1-Deoxy-D-xylulose 5-phosphate + NADPH + H+ (R05688, EC 1.1.1.267). Catalysed by 1-deoxy-D-xylulose-5-phosphate reductoisomerase: dxr (RZ517_09915).
Step 3: 2-C-Methyl-D-erythritol 4-phosphate => 4-(Cytidine 5'-diphospho)-2-C-methyl-D-erythritol. 2-C-Methyl-D-erythritol 4-phosphate + CTP <=> 4-(Cytidine 5'-diphospho)-2-C-methyl-D-erythritol + Diphosphate (R05633, EC 2.7.7.60). Catalysed by 2-C-methyl-D-erythritol 4-phosphate cytidylyltransferase / 2-C-methyl-D-erythritol 2,4-cyclodiphosphate synthase: RZ517_10455.
Step 4: 4-(Cytidine 5'-diphospho)-2-C-methyl-D-erythritol => 2-Phospho-4-(cytidine 5'-diphospho)-2-C-methyl-D-erythritol. 4-(Cytidine 5'-diphospho)-2-C-methyl-D-erythritol + ATP <=> 2-Phospho-4-(cytidine 5'-diphospho)-2-C-methyl-D-erythritol + ADP (R05634, EC 2.7.1.148). Catalysed by 4-diphosphocytidyl-2-C-methyl-D-erythritol kinase: RZ517_16750.
Step 5: 2-Phospho-4-(cytidine 5'-diphospho)-2-C-methyl-D-erythritol => 2-C-Methyl-D-erythritol 2,4-cyclodiphosphate. 2-Phospho-4-(cytidine 5'-diphospho)-2-C-methyl-D-erythritol <=> 2-C-Methyl-D-erythritol 2,4-cyclodiphosphate + CMP (R05637, EC 4.6.1.12). Catalysed by 2-C-methyl-D-erythritol 4-phosphate cytidylyltransferase / 2-C-methyl-D-erythritol 2,4-cyclodiphosphate synthase: RZ517_10455.
Step 6: 2-C-Methyl-D-erythritol 2,4-cyclodiphosphate => 1-Hydroxy-2-methyl-2-butenyl 4-diphosphate. 2-C-Methyl-D-erythritol 2,4-cyclodiphosphate + 2 Reduced ferredoxin <=> 1-Hydroxy-2-methyl-2-butenyl 4-diphosphate + H2O + 2 Oxidized ferredoxin (R08689, EC 1.17.7.1). Catalysed by (E)-4-hydroxy-3-methylbut-2-enyl-diphosphate synthase: ispG (RZ517_11575). Alternatively: 1-Hydroxy-2-methyl-2-butenyl 4-diphosphate + H2O + Oxidized flavodoxin <=> 2-C-Methyl-D-erythritol 2,4-cyclodiphosphate + Reduced flavodoxin (R10859, EC 1.17.7.3). Catalysed by (E)-4-hydroxy-3-methylbut-2-enyl-diphosphate synthase: ispG.
Step 7: 1-Hydroxy-2-methyl-2-butenyl 4-diphosphate => Isopentenyl diphosphate. 1-Hydroxy-2-methyl-2-butenyl 4-diphosphate + 2 Reduced ferredoxin + 2 H+ <=> Isopentenyl diphosphate + 2 Oxidized ferredoxin + H2O (R05884, EC 1.17.7.4). Catalysed by 4-hydroxy-3-methylbut-2-en-1-yl diphosphate reductase: ispH (RZ517_04735).
Step 8: Isopentenyl diphosphate <=> Dimethylallyl diphosphate (R01123, EC 5.3.3.2). Catalysed by isopentenyl-diphosphate Delta-isomerase: idi (RZ517_13520).

C10-C20 isoprenoid biosynthesis, bacteria (module M00364, complete in this genome)
Step 1: Dimethylallyl diphosphate + Isopentenyl diphosphate => Geranyl diphosphate. Dimethylallyl diphosphate + Isopentenyl diphosphate <=> Diphosphate + Geranyl diphosphate (R01658, EC 2.5.1.1). Catalysed by farnesyl diphosphate synthase: RZ517_10190; geranylgeranyl diphosphate synthase, type II: RZ517_13700.
Step 2: Geranyl diphosphate + Isopentenyl diphosphate => trans,trans-Farnesyl diphosphate. Geranyl diphosphate + Isopentenyl diphosphate <=> Diphosphate + trans,trans-Farnesyl diphosphate (R02003, EC 2.5.1.10). Catalysed by farnesyl diphosphate synthase: RZ517_10190; geranylgeranyl diphosphate synthase, type II: RZ517_13700.
Step 3: trans,trans-Farnesyl diphosphate + Isopentenyl diphosphate => Geranylgeranyl diphosphate. trans,trans-Farnesyl diphosphate + Isopentenyl diphosphate <=> Diphosphate + Geranylgeranyl diphosphate (R02061, EC 2.5.1.29). Catalysed by geranylgeranyl diphosphate synthase, type II: RZ517_13700.

Further reactions
Acetyl-CoA <=> Acetoacetyl-CoA. 2 Acetyl-CoA <=> CoA + Acetoacetyl-CoA (R00238, EC 2.3.1.9). Catalysed by acetyl-CoA C-acetyltransferase: RZ517_03580, RZ517_14320, RZ517_16215, RZ517_16785.
1-Hydroxy-2-methyl-2-butenyl 4-diphosphate => Dimethylallyl diphosphate. Dimethylallyl diphosphate + 2 Oxidized ferredoxin + H2O <=> 1-Hydroxy-2-methyl-2-butenyl 4-diphosphate + 2 Reduced ferredoxin + 2 H+ (R08210, EC 1.17.7.4). Catalysed by 4-hydroxy-3-methylbut-2-en-1-yl diphosphate reductase: ispH.
trans,trans-Farnesyl diphosphate => di-trans,poly-cis-Undecaprenyl diphosphate. trans,trans-Farnesyl diphosphate + 8 Isopentenyl diphosphate <=> di-trans,poly-cis-Undecaprenyl diphosphate + 8 Diphosphate (R06447, EC 2.5.1.31). Catalysed by undecaprenyl diphosphate synthase: RZ517_09905.
trans,trans-Farnesyl diphosphate => all-trans-Octaprenyl diphosphate. trans,trans-Farnesyl diphosphate + 5 Isopentenyl diphosphate <=> all-trans-Octaprenyl diphosphate + 5 Diphosphate (R09248, EC 2.5.1.90). Catalysed by octaprenyl-diphosphate synthase: RZ517_16755.
Geranylgeranyl diphosphate => Phytyl diphosphate. Geranylgeranyl diphosphate + 3 H+ + 3 NADPH <=> Phytyl diphosphate + 3 NADP+ (R02063, EC 1.3.1.83). Catalysed by geranylgeranyl diphosphate/geranylgeranyl-bacteriochlorophyllide a reductase: RZ517_13525.

Modules complete in this genome
C10-C20 isoprenoid biosynthesis, bacteria (M00364)
C5 isoprenoid biosynthesis, non-mevalonate pathway (M00096)
